XMP biosynthesis via de novo pathway in Chthonomonas calidirosea T49

Class: Purine metabolism. Proteins placed by automatic annotation (unreviewed entries).

Sub-pathway: XMP from IMP
Step 1 of 1: IMP dehydrogenase (EC 1.1.1.205). Genes: guaB (CCALI_02239, S0EW51)
  IMP + NAD(+) + H2O = XMP + NADH + H(+) [RHEA:11708]
